Organism: Lotus japonicus
Source: MapMan bin assignment (PLAZA 5.0)

Genes assigned to this bin (1):
- Lj1g0004963

MapMan bin: Nucleotide metabolism > purines > ribonucleotide (RN) anabolism > glycinamide RN transformylase
Identifier: 6.1.1.3
Parent bin: Nucleotide metabolism > purines > ribonucleotide (RN) anabolism
